ecModel_batch (Yeast-Species-GEMs, ec_Zygosaccharomyces_rouxii_GEM): Sulfur metabolism
Organism: Zygosaccharomyces rouxii
17 reactions and 34 genes.

reaction | equation | compartment | EC | gene rule | PMID
ATP adenylyltransferase | ADP + GTP + H+ → P1-(5'-adenosyl),P4-(5'-guanosyl) tetraphosphate + phosphate | cytoplasm | 2.7.7.5, 2.7.7.53 | ZYRO0F18216g | -
ATP adenylyltransferase | GDP + GTP + H+ → P(1),P(4)-bis(5'-guanosyl) tetraphosphate + phosphate | cytoplasm | 2.7.7.5, 2.7.7.53 | ZYRO0F18216g | -
O-acetylhomoserine (thiol)-lyase | methanethiol + O-acetyl-L-homoserine → acetate + H+ + L-methionine | cytoplasm | 2.5.1.47, 2.5.1.49 | C5E1M5_ZYGRC | -
sulfate adenylyltransferase (ADP) | ADP + H+ + sulphate → 5'-adenylyl sulfate + phosphate | cytoplasm | 2.7.7.5, 2.7.7.53 | ZYRO0F18216g | -
adenylyl-sulfate kinase (No1) | 5'-adenylyl sulfate + ATP + 6.3131e-05 prot_C5DQM3 → 3'-phospho-5'-adenylyl sulfate + ADP + H+ | cytoplasm | - | C5DQM3_ZYGRC | -
phosphoadenylyl-sulfate reductase (thioredoxin) | 3'-phospho-5'-adenylyl sulfate + TRX1 → adenosine 3',5'-bismonophosphate + 2 H+ + sulphite + TRX1 disulphide | cytoplasm | 1.8.4.8 | ZYRO0F01650g and C5DUU1_ZYGRC | -
sulfite reductase (NADPH2) | 5 H+ + 3 NADPH + sulphite → 3 H2O + hydrogen sulfide + 3 NADP(+) | cytoplasm | 1.8.1.2 | C5DWK7_ZYGRC and C5DRI3_ZYGRC | -
cysteine synthase | hydrogen sulfide + O-acetyl-L-serine → acetate + H+ + L-cysteine | cytoplasm | 2.5.1.47, 2.5.1.49 | C5E1M5_ZYGRC | -
cystathionine gamma-synthase | L-cysteine + O-acetyl-L-homoserine → acetate + H+ + L-cystathionine | cytoplasm | 2.5.1.48 | C5DRG8_ZYGRC | -
O-acetylhomoserine (thiol)-lyase | hydrogen sulfide + O-acetyl-L-homoserine → acetate + H+ + L-homocysteine | cytoplasm | 2.5.1.47, 2.5.1.49 | C5E1M5_ZYGRC | -
sulfate adenylyltransferase (No1) | ATP + H+ + sulphate + 0.00018643 prot_C5E0E3 → 5'-adenylyl sulfate + diphosphate | cytoplasm | - | MET3 | -
(R)-lactate:ferricytochrome-c 2-oxidoreductase | (R)-lactate [cytoplasm] + 2 ferricytochrome c [mitochondrion] → 2 ferrocytochrome c [mitochondrion] + pyruvate [cytoplasm] | several | 1.1.2.4, 1.1.99.- | (C5DQS7_ZYGRC and C5DXI1_ZYGRC) or (ZYRO0D13420g and C5DXI1_ZYGRC) or (C5DXI1_ZYGRC and C5DTK2_ZYGRC) | -
ferrocytochrome-c:oxygen oxidoreductase | ferrocytochrome c [mitochondrion] + 1.266 H+ [mitochondrion] + 0.25 oxygen [mitochondrion] → ferricytochrome c [mitochondrion] + 0.633 H+ [cytoplasm] + 0.5 H2O [mitochondrion] | several | 1.9.3.1 | (ZYRO0D17336g and C5DRZ5_ZYGRC and C5DQA7_ZYGRC and C5DRD9_ZYGRC and C5DZR2_ZYGRC and C5DXN8_ZYGRC) or (C5DRZ5_ZYGRC and C5DXI1_ZYGRC and C5E199_ZYGRC and C5E1A2_ZYGRC and C5E0W7_ZYGRC and C5DQ53_ZYGRC and C5DRZ4_ZYGRC) or (C5DRZ5_ZYGRC and C5DXI1_ZYGRC and C5E199_ZYGRC and C5E1A2_ZYGRC and C5E0W7_ZYGRC and C5DQ54_ZYGRC and C5DRZ4_ZYGRC) | -
(R)-lactate:ferricytochrome-c 2-oxidoreductase | (R)-lactate + 2 ferricytochrome c → 2 ferrocytochrome c + pyruvate | mitochondrion | 1.1.2.4, 1.1.99.- | C5DTK2_ZYGRC and C5DXI1_ZYGRC | -
ferrocytochrome-c:hydrogen-peroxide oxidoreductase (No1) | 2 ferrocytochrome c [mitochondrion] + hydrogen peroxide [mitochondrion] + 2.7778e-07 prot_C5DXI1 [cytoplasm] + 2.7778e-07 prot_C5E154 [cytoplasm] → 2 ferricytochrome c [mitochondrion] + 2 H2O [mitochondrion] | several | - | C5DXI1_ZYGRC and C5E154_ZYGRC | -
(S)-lactate:ferricytochrome-c 2-oxidoreductase | (S)-lactate [cytoplasm] + 2 ferricytochrome c [mitochondrion] → 2 ferrocytochrome c [mitochondrion] + pyruvate [cytoplasm] | several | 1.1.2.3 | C5DXI1_ZYGRC and C5DS44_ZYGRC | -
ubiquinol:ferricytochrome c reductase (No1) | 2 ferricytochrome c [mitochondrion] + 1.266 H+ [mitochondrion] + ubiquinol-6 [mitochondrion] + 2.6838e-06 prot_C5DXI1 [cytoplasm] + 2.6838e-06 prot_C5DRS1 [cytoplasm] + 2.6838e-06 prot_C5DSE1 [cytoplasm] + 2.6838e-06 prot_C5DWL1 [cytoplasm] + 2.6838e-06 prot_C5DZ51 [cytoplasm] + 2.6838e-06 prot_C5E143 [cytoplasm] + 2.6838e-06 prot_C5E3V3 [cytoplasm] + 2.6838e-06 prot_C5E462 [cytoplasm] → 2 ferrocytochrome c [mitochondrion] + 2.532 H+ [cytoplasm] + ubiquinone-6 [mitochondrion] | several | - | C5E143_ZYGRC and C5DZ51_ZYGRC and C5E462_ZYGRC and C5DXI1_ZYGRC and C5DWL1_ZYGRC and C5DRS1_ZYGRC and C5DSE1_ZYGRC and C5E3V3_ZYGRC | -

Genes: C5DQS7_ZYGRC, C5DXI1_ZYGRC, ZYRO0D13420g, C5DTK2_ZYGRC, C5DS44_ZYGRC, ZYRO0F18216g, C5DRG8_ZYGRC, C5E1M5_ZYGRC, ZYRO0D17336g, C5DRZ5_ZYGRC, C5DQA7_ZYGRC, C5DRD9_ZYGRC, C5DZR2_ZYGRC, C5DXN8_ZYGRC, C5E199_ZYGRC, C5E1A2_ZYGRC, C5E0W7_ZYGRC, C5DQ53_ZYGRC, C5DRZ4_ZYGRC, C5DQ54_ZYGRC, ZYRO0F01650g, C5DUU1_ZYGRC, C5DWK7_ZYGRC, C5DRI3_ZYGRC, C5DQM3_ZYGRC, C5E154_ZYGRC, C5E143_ZYGRC, C5DZ51_ZYGRC, C5E462_ZYGRC, C5DWL1_ZYGRC, C5DRS1_ZYGRC, C5DSE1_ZYGRC, C5E3V3_ZYGRC, MET3